Organism: Streptomyces dysideae. Proteins placed by automatic annotation (unreviewed entries).

Other members. Genes: AQJ91_46625 (A0A124ID99)

Pathway: acetoin degradation (ketone degradation) in Streptomyces dysideae.
